1071947.4 (emmamglass/ProbioticsAndWomensHealth): Fatty acid elongation
Organism: Pasteurella oralis
8 reactions and 2 genes.
The model file names no subsystems; reactions are grouped by the subsystem or pathway that their identifiers have in BiGG, VMH, KEGG or MetaCyc, so a group may be only a fragment of its pathway.
The model names genes by KEGG entries, such as dex:HWD60_13890. These are probably homologs, not this organism's own genes.

1. Enoyl-Coa Hydratase (C8:0) (rxn34729_c), EC 4.2.1.17, 4.2.1.74
   (S)-Hydroxyoctanoyl-CoA <-> (2E)-Octenoyl-CoA + H2O  (cytosol)
   Genes: dex:HWD60_13890

2. Enoyl-Coa Hydratase (C6:0) (rxn34728_c), EC 4.2.1.-, 4.2.1.17, 4.2.1.74
   (S)-Hydroxyhexanoyl-CoA <-> (2E)-Hexenoyl-CoA + H2O  (cytosol)
   Genes: dex:HWD60_13890

3. Enoyl-Coa Hydratase (C14:0) (rxn34732_c), EC 4.2.1.17, 4.2.1.74
   (S)-3-Hydroxytetradecanoyl-CoA <-> (2E)-Tetradecenoyl-CoA + H2O  (cytosol)
   Genes: dex:HWD60_13890

4. Enoyl-Coa Hydratase (C12:0) (rxn34731_c), EC 4.2.1.17, 4.2.1.74
   (S)-3-Hydroxydodecanoyl-CoA <-> (2E)-Dodecenoyl-CoA + H2O  (cytosol)
   Genes: dex:HWD60_13890

5. Enoyl-Coa Hydratase (C10:0) (rxn34730_c), EC 4.2.1.17, 4.2.1.74
   (S)-Hydroxydecanoyl-CoA <-> (2E)-Decenoyl-CoA + H2O  (cytosol)
   Genes: dex:HWD60_13890

6. (3S)-3-Hydroxyacyl-CoA hydro-lyase (rxn06216_c), EC 4.2.1.-, 4.2.1.134, 4.2.1.17
   (S)-3-Hydroxyacyl-CoA <-> trans-2-Enoyl-CoA + H2O  (cytosol)
   Genes: dex:HWD60_13890

7. Enoyl-Coa Hydratase (C16:0) (rxn34733_c), EC 4.2.1.17, 4.2.1.74
   (S)-3-Hydroxyhexadecanoyl-CoA <-> (2E)-Hexadecenoyl-CoA + H2O  (cytosol)
   Genes: dex:HWD60_13890

8. Acetyl-Coa C-Acyltransferase, Putative / 3-Ketoacyl-Coa Thiolase, Putative (rxn19980_c), EC 2.3.1.16, 2.3.1.9
   Acetyl-CoA + Butyryl-CoA <-> 3-Oxohexanoyl-CoA + CoA  (cytosol)
   Genes: pdag:4362423_01899

Genes: dex:HWD60_13890, pdag:4362423_01899